Organism: Plasmodium malariae. Proteins placed by automatic annotation (unreviewed entries).

Other members. Genes: PmUG01_07030400 (PMUG01_07030400, A0A1D3JMS0)

Pathway: glutathione biosynthesis (sulfur metabolism) in Plasmodium malariae.
